Organism: Polioptila caerulea. Proteins placed by automatic annotation (unreviewed entries).

Other members. Genes: Fads1_1 (POLCAE_R01465, A0A7K5DU86)

Pathway: polyunsaturated fatty acid biosynthesis (lipid metabolism) in Polioptila caerulea.
